2-deoxy-D-ribose 1-phosphate degradation in Natronorubrum halalkaliphilum

Class: Carbohydrate degradation. Proteins placed by automatic annotation (unreviewed entries).

Sub-pathway: D-glyceraldehyde 3-phosphate and acetaldehyde from 2-deoxy-alpha-D-ribose 1-phosphate
Step 2 of 2: deoxyribose-phosphate aldolase (EC 4.1.2.4). Genes: deoC (GS429_16565, A0A6B0VS83)
  2-deoxy-D-ribose 5-phosphate = D-glyceraldehyde 3-phosphate + acetaldehyde [RHEA:12821]
